Pathway: Protein processing in endoplasmic reticulum - Sporomusa termitida
KEGG pathway sted04141
Organism: Sporomusa termitida (Prokaryotes > Bacteria > other Bacillota > Sporomusa)
Projected from a reference pathway through KEGG orthologs, so not all of it need apply to this organism.
Class: Genetic Information Processing > Folding, sorting and degradation

The endoplasmic reticulum (ER) is a subcellular organelle where proteins are folded with the help of lumenal chaperones. Newly synthesized peptides enter the ER via the sec61 pore and are glycosylated. Correctly folded proteins are packaged into transport vesicles that shuttle them to the Golgi complex. Misfolded proteins are retained within the ER lumen in complex with molecular chaperones. Proteins that are terminally misfolded bind to BiP and are directed toward degradation through the proteasome in a process called ER-associated degradation (ERAD). Accumulation of misfolded proteins in the ER causes ER stress and activates a signaling pathway called the unfolded protein response (UPR). In certain severe situations, however, the protective mechanisms activated by the UPR are not sufficient to restore normal ER function and cells die by apoptosis.

[Genes]
ftsH_2 (SPTER_09410): ATP-dependent zinc metalloprotease FtsH [K13525]
htpG (SPTER_20520): Chaperone protein HtpG [K04079]
SPTER_36850: 18 kDa heat shock protein [K13993]
